# Glyoxylate and dicarboxylate metabolism - Neisseria elongata
KEGG pathway nel00630
Organism: Neisseria elongata (Prokaryotes > Bacteria > Betaproteobacteria > Neisseria)
Genes are placed on KEGG's reference pathway by orthology. The organism may not use every step.
Class: Metabolism > Carbohydrate metabolism

Glyoxylate cycle (module M00012, complete in this genome)
1. Acetyl-CoA + Oxaloacetate <=> Citrate. Citrate + CoA <=> Acetyl-CoA + H2O + Oxaloacetate (R00351, EC 2.3.3.1). Catalysed by citrate synthase: gltA (NELON_09525).
2. Citrate <=> cis-Aconitate. Citrate <=> cis-Aconitate + H2O (R01325, EC 4.2.1.3). Catalysed by aconitate hydratase 2 / 2-methylisocitrate dehydratase: NELON_05130.
3. cis-Aconitate <=> Isocitrate. Isocitrate <=> cis-Aconitate + H2O (R01900, EC 4.2.1.3). Catalysed by aconitate hydratase 2 / 2-methylisocitrate dehydratase: NELON_05130.
4. Isocitrate => Glyoxylate. Isocitrate <=> Succinate + Glyoxylate (R00479, EC 4.1.3.1). Catalysed by isocitrate/methylisocitrate lyase: NELON_06515.
5. Acetyl-CoA + Glyoxylate <=> (S)-Malate. (S)-Malate + CoA <=> Acetyl-CoA + H2O + Glyoxylate (R00472, EC 2.3.3.9). Catalysed by malate synthase: NELON_08230.
6. (S)-Malate <=> Oxaloacetate. (S)-Malate + NAD+ <=> Oxaloacetate + NADH + H+ (R00342, EC 1.1.1.37). Catalysed by malate dehydrogenase: NELON_09555.

Further reactions
2-Phosphoglycolate => Glycolate. 2-Phosphoglycolate + H2O <=> Glycolate + Orthophosphate (R01334, EC 3.1.3.18). Catalysed by phosphoglycolate phosphatase: NELON_07725, NELON_01775.
Glycolate + Oxygen <=> Glyoxylate + Hydrogen peroxide (R00475, EC 1.1.3.15). Catalysed by glycolate dehydrogenase FAD-linked subunit: NELON_08205; glycolate dehydrogenase iron-sulfur subunit: glcF (NELON_07215).
Hydrogen peroxide => Oxygen. 2 Hydrogen peroxide <=> Oxygen + 2 H2O (R00009, EC 1.11.1.6). Catalysed by catalase: NELON_02195.
Glycine => L-Serine. 5,10-Methylenetetrahydrofolate + Glycine + H2O <=> Tetrahydrofolate + L-Serine (R00945, EC 2.1.2.1). Catalysed by glycine hydroxymethyltransferase: glyA (NELON_09740).
Hydroxypyruvate => D-Glycerate. D-Glycerate + NAD+ <=> Hydroxypyruvate + NADH + H+ (R01388, EC 1.1.1.29). Catalysed by glycerate dehydrogenase: NELON_11255.
Glycine => Ammonia. Glycine + Tetrahydrofolate + NAD+ <=> 5,10-Methylenetetrahydrofolate + Ammonia + CO2 + NADH + H+ (R01221, EC 1.4.1.27). Catalysed by dihydrolipoyl dehydrogenase: NELON_06435, NELON_03260, NELON_09510; glycine cleavage system H protein: NELON_09960.
Glycolaldehyde <=> Glycolate. Glycolaldehyde + NAD+ + H2O <=> Glycolate + NADH + H+ (R01333, EC 1.2.1.21). Catalysed by lactaldehyde dehydrogenase / glycolaldehyde dehydrogenase: NELON_11620.
Glycolate => Glyoxylate. Glycolate + Acceptor <=> Glyoxylate + Reduced acceptor (R00476, EC 1.1.99.14). Catalysed by glycolate dehydrogenase FAD-linked subunit: NELON_08205; glycolate dehydrogenase iron-sulfur subunit: glcF.
Glycolate <=> Glyoxylate. Glycolate + NAD+ <=> Glyoxylate + NADH + H+ (R00717, EC 1.1.1.29). Catalysed by glycerate dehydrogenase: NELON_11255.
L-Glutamate => L-Glutamine. ATP + L-Glutamate + Ammonia <=> ADP + Orthophosphate + L-Glutamine (R00253, EC 6.3.1.2). Catalysed by glutamine synthetase: NELON_10145.
4-Hydroxy-2-oxoglutarate <=> Pyruvate + Glyoxylate (R00470, EC 4.1.3.42). Catalysed by 2-dehydro-3-deoxyphosphogluconate aldolase / (4S)-4-hydroxy-2-oxoglutarate aldolase: NELON_03055.

Modules complete in this genome
Glyoxylate cycle (M00012)
